Organism: Methanococcoides vulcani. Proteins placed by automatic annotation (unreviewed entries).

Sub-pathway: L-valine from pyruvate
Step 1 of 4: acetolactate synthase (EC 2.2.1.6). Genes: SAMN04488587_1877 (A0A1I0B0E5), SAMN04488587_1878 (A0A1I0B2L6)
  2 pyruvate + H(+) = (2S)-2-acetolactate + CO2 [RHEA:25249]
Step 2 of 4: ketol-acid reductoisomerase (NADP(+)) (EC 1.1.1.86); ketol-acid reductoisomerase [NAD(P)(+)] (EC 1.1.1.383); ketol-acid reductoisomerase (NAD(+)) (EC 1.1.1.382). Genes: ilvC (SAMN04488587_1876, A0A1I0B234)
  (2R)-2,3-dihydroxy-3-methylbutanoate + NADP(+) = (2S)-2-acetolactate + NADPH + H(+) [RHEA:22068]
  (2R,3R)-2,3-dihydroxy-3-methylpentanoate + NADP(+) = (S)-2-ethyl-2-hydroxy-3-oxobutanoate + NADPH + H(+) [RHEA:13493]
  (2R)-2,3-dihydroxy-3-methylbutanoate + NAD(+) = (2S)-2-acetolactate + NADH + H(+) [RHEA:30627]
Step 3 of 4: dihydroxy-acid dehydratase (EC 4.2.1.9). Genes: ilvD (SAMN04488587_1070, A0A1H9ZEL9)
  (2R)-2,3-dihydroxy-3-methylbutanoate = 3-methyl-2-oxobutanoate + H2O [RHEA:24809]
  (2R,3R)-2,3-dihydroxy-3-methylpentanoate = (S)-3-methyl-2-oxopentanoate + H2O [RHEA:27694]
Step 4 of 4: branched-chain-amino-acid transaminase (EC 2.6.1.42). Genes: ilvE (SAMN04488587_1685, A0A1I0ALM7)
  L-valine + 2-oxoglutarate = 3-methyl-2-oxobutanoate + L-glutamate [RHEA:24813]
  L-isoleucine + 2-oxoglutarate = (S)-3-methyl-2-oxopentanoate + L-glutamate [RHEA:24801]
  L-leucine + 2-oxoglutarate = 4-methyl-2-oxopentanoate + L-glutamate [RHEA:18321]

Pathway: L-valine biosynthesis (amino-acid biosynthesis) in Methanococcoides vulcani.
